Target: Hdac6
Organism: Mus musculus (translated from human by orthology)
Evidence: text mining, prediction, high-throughput screens or automatic expansion of pathway diagrams; not curated as such by hand
Identifier: Q9Z2V5
Protein name: Protein deacetylase HDAC6

Text-mined or predicted regulation:
- Cdk2 (Cyclin-dependent kinase 2) acts on Hdac6 [NetworKIN; PMID 17570479]
- Egf (Pro-epidermal growth factor) acts on Hdac6 [REACH, Sparser; PMID 26382850]
- Mapk8 acts on Hdac6 [NetworKIN; PMID 17570479]
- Transcription factors without a cited paper, each regulates transcription of Hdac6: E2f1, Egr1, Ets1, Fos, Spi1 [PAZAR, DoRothEA confidence D]; Erg [IntAct, DoRothEA confidence D]; Hnf4a [HOCOMOCO, JASPAR, PAZAR, DoRothEA confidence C]; Klf1, Mynn, Tfdp1 [ReMap, DoRothEA confidence D]; Tal1 [ENCODE-proximal]
- Phosphorylation at Ser21 by Cdk2 [KEA; PMID 17570479]; Mapk8 [KEA; PMID 17570479]